L-tryptophan biosynthesis in Paludibacter jiangxiensis

Class: Amino-acid biosynthesis. Proteins placed by automatic annotation (unreviewed entries).

Sub-pathway: L-tryptophan from chorismate
Step 3 of 5: phosphoribosylanthranilate isomerase (EC 5.3.1.24). Genes: trpF (PJIAN_4877, A0A161LGY6)
  N-(5-phospho-beta-D-ribosyl)anthranilate = 1-(2-carboxyphenylamino)-1-deoxy-D-ribulose 5-phosphate [RHEA:21540]
Step 4 of 5: indole-3-glycerol-phosphate synthase (EC 4.1.1.48). Genes: trpC (PJIAN_4876, A0A171AV76)
  1-(2-carboxyphenylamino)-1-deoxy-D-ribulose 5-phosphate + H(+) = (1S,2R)-1-C-(indol-3-yl)glycerol 3-phosphate + CO2 + H2O [RHEA:23476]
Step 5 of 5: tryptophan synthase (EC 4.2.1.20). Genes: trpB (PJIAN_4872, A0A161LXM3), trpB (PJIAN_1365, A0A170YG76), trpA (PJIAN_4878, A0A171AVA7)
  (1S,2R)-1-C-(indol-3-yl)glycerol 3-phosphate + L-serine = D-glyceraldehyde 3-phosphate + L-tryptophan + H2O [RHEA:10532]
